Organism: Anoxybacteroides voinovskiense. Proteins placed by automatic annotation (unreviewed entries).

Sub-pathway: UDP-alpha-D-glucuronate from UDP-alpha-D-glucose
Step 1 of 1: UDP-glucose 6-dehydrogenase (EC 1.1.1.22). Genes: GGR02_002984 (A0A840DXF5), GGR02_002879 (A0A840DYM5)
  UDP-alpha-D-glucose + 2 NAD(+) + H2O = UDP-alpha-D-glucuronate + 2 NADH + 3 H(+) [RHEA:23596]

Pathway: UDP-alpha-D-glucuronate biosynthesis (nucleotide-sugar biosynthesis) in Anoxybacteroides voinovskiense.
